Lipoprotein biosynthesis (N-acyl transfer) in Chryseobacterium shigense

Class: Protein modification. Proteins placed by automatic annotation (unreviewed entries).

Member: apolipoprotein N-acyltransferase (EC 2.3.1.269). Genes: lnt (SAMN05421639_104332, A0A1N7IPD7), lnt (HNP36_003056, A0A841N619)
  N-terminal S-1,2-diacyl-sn-glyceryl-L-cysteinyl-[lipoprotein] + a glycerophospholipid = N-acyl-S-1,2-diacyl-sn-glyceryl-L-cysteinyl-[lipoprotein] + a 2-acyl-sn-glycero-3-phospholipid + H(+) [RHEA:48228]
